D-glycericacidemia pathway
Chlorocebus sabaeus, Rat Genome Database Pathway Ontology annotations

A very rare autosomal recessive condition resulting from alterations in glycerolipid metabolism due to defects in the glycerate kinase (GLYCTK) gene.

Identifier: PW:0002212
Synonyms: D-glycericacidemia disease pathway
Parent terms: is a inborn error of carbohydrate metabolism pathway
Evidence codes: ISO sequence orthology

Genes annotated directly: ISO from SMPDB (13):
LPL, LIPC, LOC103226928, PLPP1, GPD1, GLYCTK, PLPP2, GK, GPD2, DGKA, GPAM, ALDH3A1, AGPAT1
